Clade-specific metabolism > Brassicaceae > glucosinolate biosynthesis > gamma-glutamyl peptidase
Fragaria vesca, MapMan bin assignment (PLAZA 5.0)

Identifier: 30.1.1.7
Parent bin: Clade-specific metabolism > Brassicaceae > glucosinolate biosynthesis

Genes assigned to this bin (2):
- FvH4_2g11460
- FvH4_7g12720
